UMP biosynthesis via de novo pathway in Polynucleobacter arcticus

Class: Pyrimidine metabolism. Proteins placed by automatic annotation (unreviewed entries).

Sub-pathway: (S)-dihydroorotate from bicarbonate
Step 1 of 3: carbamoyl-phosphate synthase (glutamine-hydrolyzing) (EC 6.3.5.5); glutaminase (EC 3.5.1.2). Genes: carA (DN92_04735, A0A6M9PND3)
  hydrogencarbonate + L-glutamine + 2 ATP + H2O = carbamoyl phosphate + L-glutamate + 2 ADP + phosphate + 2 H(+) [RHEA:18633]
  L-glutamine + H2O = L-glutamate + NH4(+) [RHEA:15889]
Step 1 of 3: carbamoyl-phosphate synthase (glutamine-hydrolyzing) (EC 6.3.5.5); carbamoyl-phosphate synthase (ammonia) (EC 6.3.4.16). Genes: carB (DN92_04740, A0A6M9PRC7)
  hydrogencarbonate + L-glutamine + 2 ATP + H2O = carbamoyl phosphate + L-glutamate + 2 ADP + phosphate + 2 H(+) [RHEA:18633]
  hydrogencarbonate + NH4(+) + 2 ATP = carbamoyl phosphate + 2 ADP + phosphate + 2 H(+) [RHEA:18029]
Step 2 of 3: aspartate carbamoyltransferase (EC 2.1.3.2). Genes: pyrB (DN92_01255, A0A6M9PCV8)
  carbamoyl phosphate + L-aspartate = N-carbamoyl-L-aspartate + phosphate + H(+) [RHEA:20013]
Step 3 of 3: dihydroorotase (EC 3.5.2.3). Genes: pyrC (DN92_09625, A0A6M9PZA3)
  (S)-dihydroorotate + H2O = N-carbamoyl-L-aspartate + H(+) [RHEA:24296]

Sub-pathway: orotate from (S)-dihydroorotate (quinone route)
Step 1 of 1: dihydroorotate dehydrogenase (quinone) (EC 1.3.5.2). Genes: pyrD (DN92_05170, A0A6M9PJB9)
  (S)-dihydroorotate + a quinone = orotate + a quinol [RHEA:30187]

Sub-pathway: UMP from orotate
Step 1 of 2: orotate phosphoribosyltransferase (EC 2.4.2.10). Genes: pyrE (DN92_10235, A0A6M9PRD9)
  orotidine 5'-phosphate + diphosphate = orotate + 5-phospho-alpha-D-ribose 1-diphosphate [RHEA:10380]
Step 2 of 2: orotidine-5'-phosphate decarboxylase (EC 4.1.1.23). Genes: pyrF (DN92_01115, A0A6M9PKG1)
  orotidine 5'-phosphate + H(+) = UMP + CO2 [RHEA:11596]
